One subsystem of AGORA2 Collinsella aerofaciens ERR2230090, a genome-scale metabolic model of Collinsella aerofaciens ERR2230090, version 2.01: 14 reactions and 12 genes.

1. Amylopectin hydrolysis
   Amylopectin, 900 repeat units + 299 H2O -> 300 maltotriose  (extracellular space)

2. 1,4-beta-D-Glucan glucohydrolase, EC 3.2.1.21
   cellobiose + H2O -> 2 D-glucose  (cytosol)
   Genes: ERR2230090.contigs.RAST.CDS.148
   MetaNetX MNXR6106

3. beta-glucosidase (methyl-alpha-D-glucoside), EC 3.2.1.21
   H2O + alpha-Methyl-D-glucoside <-> D-glucose + methanol  (cytosol)
   Genes: ERR2230090.contigs.RAST.CDS.148
   MetaNetX MNXR94312

4. beta-glucosidase, EC 3.2.1.21
   H2O + beta-Methylglucoside <-> D-glucose + methanol  (cytosol)
   Genes: ERR2230090.contigs.RAST.CDS.148
   MetaNetX MNXR94313

5. beta-fructofuranosidase, EC 3.2.1.26
   H2O + Sucrose 6-phosphate -> D-Fructose + D-Glucose 6-phosphate  (cytosol)
   Genes: ERR2230090.contigs.RAST.CDS.331 or ERR2230090.contigs.RAST.CDS.329 or ERR2230090.contigs.RAST.CDS.1112
   MetaNetX MNXR82862

6. glycogen synthase (ADPGlc), EC 2.4.1.21
   ADP alpha-D-glucoside(2-) -> ADP + Glycogen + H+  (cytosol)
   Genes: ERR2230090.contigs.RAST.CDS.1206
   MetaNetX MNXR80378

7. glycogen phosphorylase
   Glycogen + phosphate -> D-Glucose 1-phosphate  (cytosol)
   Genes: ERR2230090.contigs.RAST.CDS.655 or ERR2230090.contigs.RAST.CDS.1209
   MetaNetX MNXR93939

8. maltose-6-phosphate hydrolase, EC 3.2.1.122
   H2O + Maltose 6-phosphate -> D-Glucose 6-phosphate + D-glucose  (cytosol)
   Genes: ERR2230090.contigs.RAST.CDS.1675 or ERR2230090.contigs.RAST.CDS.1771
   MetaNetX MNXR93691

9. Maltodextrin Glucosidase (Maltotriose), EC 3.2.1.20
   H2O + maltotriose -> D-glucose + Maltose  (cytosol)
   MetaNetX MNXR101619

10. Amylomaltase (maltotriose), EC 2.4.1.25
   Maltose + maltotriose -> D-glucose + Maltotetraose  (cytosol)
   Genes: ERR2230090.contigs.RAST.CDS.1205 or ERR2230090.contigs.RAST.CDS.656
   MetaNetX MNXR94163

11. Amylomaltase (maltotetraose), EC 2.4.1.25
   Maltose + Maltotetraose -> D-glucose + maltopentaose  (cytosol)
   Genes: ERR2230090.contigs.RAST.CDS.1205 or ERR2230090.contigs.RAST.CDS.656
   MetaNetX MNXR94164

12. Amylomaltase (maltopentaose), EC 2.4.1.25
   Maltose + maltopentaose -> D-glucose + Maltohexaose  (cytosol)
   Genes: ERR2230090.contigs.RAST.CDS.1205 or ERR2230090.contigs.RAST.CDS.656
   MetaNetX MNXR94165

13. Amylomaltase (maltohexaose), EC 2.4.1.25
   Maltose + Maltohexaose -> D-glucose + maltoheptaose  (cytosol)
   Genes: ERR2230090.contigs.RAST.CDS.1205 or ERR2230090.contigs.RAST.CDS.656
   MetaNetX MNXR94166

14. Alpha-Glucosidase, EC 3.2.1.20
   H2O + Maltose -> 2 D-glucose  (cytosol)
   Genes: ERR2230090.contigs.RAST.CDS.386
   KEGG R00028; MetaNetX MNXR101350

Subsystem: Starch and sucrose metabolism